Purine metabolism in unclassified Akkermansia (metagenomic species pangenome msp_0411)
Subsystem of Gut microbiome atlas model msp_0411, a genome-scale metabolic model of unclassified Akkermansia (metagenomic species pangenome msp_0411). It holds 73 reactions.
The model file names no subsystems; reactions are grouped by the subsystem or pathway that their identifiers have in BiGG, VMH, KEGG or MetaCyc, so a group may be only a fragment of its pathway.

reaction | equation | compartment | EC | gene rule | PMID
ATP phosphohydrolase (protein-secreting) | H2O + ATP → ADP + Phosphate + H+ | cytosol | 3.6.1.3, 3.6.1.5, 3.6.1.8, 3.6.1.15, 3.6.3.1, 3.6.3.2, 3.6.3.3, 3.6.3.4, 3.6.3.5, 3.6.3.6, 3.6.3.7, 3.6.3.8, 3.6.3.9, 3.6.3.10, 3.6.3.11, 3.6.3.12, 3.6.3.14, 3.6.3.15, 3.6.3.16, 3.6.3.17, 3.6.3.18, 3.6.3.19, 3.6.3.20, 3.6.3.21, 3.6.3.22, 3.6.3.23, 3.6.3.24, 3.6.3.25, 3.6.3.26, 3.6.3.27, 3.6.3.28, 3.6.3.29, 3.6.3.30, 3.6.3.31, 3.6.3.32, 3.6.3.33, 3.6.3.34, 3.6.3.35, 3.6.3.36, 3.6.3.37, 3.6.3.38, 3.6.3.39, 3.6.3.40, 3.6.3.41, 3.6.3.42, 3.6.3.43, 3.6.3.44, 3.6.3.46, 3.6.3.47, 3.6.3.48, 3.6.3.49, 3.6.3.50, 3.6.3.51, 3.6.3.52, 3.6.3.53, 3.6.4.1, 3.6.4.2, 3.6.4.3, 3.6.4.4, 3.6.4.5, 3.6.4.6, 3.6.4.7, 3.6.4.8, 3.6.4.9, 3.6.4.10, 3.6.4.11, 3.6.1.- | - | -
ATP pyrophosphohydrolase | H2O + ATP → PPi + AMP | cytosol | 3.6.1.8 | - | -
ATP pyrophosphate-lyase (cyclizing) | ATP → PPi + cAMP | cytosol | 4.6.1.1 | - | -
ATP:AMP phosphotransferase | ATP + AMP ⇌ 2 ADP | cytosol | 2.7.4.3 | - | -
AMP phosphoribohydrolase | H2O + AMP ⇌ ribose-5-phosphate + Adenine | cytosol | 3.2.2.4 | - | -
AMP:pyrophosphate phosphoribosyltransferase | PRPP + Adenine → PPi + AMP | cytosol | 2.4.2.7, 2.4.2.8 | - | -
Adenine aminohydrolase | H2O + H+ + Adenine → NH3 + HYXN | cytosol | 3.5.4.2 | - | -
IMP:pyrophosphate phosphoribosyltransferase | PRPP + HYXN → PPi + IMP | cytosol | 2.4.2.8 | - | -
Inosine 5'-monophosphate phosphohydrolase | H2O + IMP → Phosphate + H+ + Inosine | cytosol | 3.1.3.5, 3.1.3.5 | - | -
Inosine ribohydrolase | H2O + Inosine ⇌ D-Ribose + HYXN | cytosol | 3.2.2.1, 3.2.2.2, 3.2.2.8 | - | -
Adenosine ribohydrolase | H2O + Adenosine ⇌ D-Ribose + Adenine | cytosol | 3.2.2.1, 3.2.2.7, 3.2.2.8 | - | -
Guanosine ribohydrolase | H2O + Guanosine ⇌ D-Ribose + Guanine | cytosol | 3.2.2.1, 3.2.2.8 | - | -
Xanthosine ribohydrolase | H2O + Xanthosine ⇌ D-Ribose + XAN | cytosol | 3.2.2.1, 3.2.2.8 | - | -
Xanthine:NAD+ oxidoreductase | H2O + NAD + HYXN ⇌ NADH + H+ + XAN | cytosol | 1.17.1.4, 1.1.1.204 | - | -
xanthine:NAD+ oxidoreductase | H2O + NAD + XAN → NADH + H+ + Urate | cytosol | 1.17.1.4, 1.1.1.204 | - | -
XMP:pyrophosphate phosphoribosyltransferase | PRPP + XAN → PPi + XMP | cytosol | 2.4.2.22, 2.4.2.8 | - | -
IMP:NAD+ oxidoreductase | H2O + NAD + IMP ⇌ NADH + H+ + XMP | cytosol | 1.1.1.205 | - | -
Xanthosine-5'-phosphate:ammonia ligase (AMP-forming) | ATP + NH3 + XMP ⇌ PPi + AMP + H+ + GMP | cytosol | 6.3.4.1, 6.3.5.2 | - | -
ATP:(d)GMP phosphotransferase | ATP + GMP ⇌ ADP + GDP | cytosol | 2.7.4.8 | - | -
Guanosine 5'-monophosphate phosphohydrolase | H2O + GMP → Phosphate + H+ + Guanosine | cytosol | 3.1.3.5, 3.1.3.5 | - | -
guanosine:orthophosphate ribosyltransferase | Phosphate + H+ + Guanosine ⇌ Guanine + Ribose 1-phosphate | cytosol | 2.4.2.1, 2.4.2.15 | - | -
GMP:pyrophosphate phosphoribosyltransferase | PRPP + Guanine → PPi + GMP | cytosol | 2.4.2.7, 2.4.2.8, 2.4.2.22 | - | -
Deoxyguanosine:orthophosphate ribosyltransferase | Phosphate + H+ + Deoxyguanosine ⇌ Guanine + deoxyribose-1-phosphate | cytosol | 2.4.2.1, 2.4.2.4 | - | -
Deoxyadenosine:orthophosphate ribosyltransferase | Phosphate + H+ + Deoxyadenosine ⇌ Adenine + deoxyribose-1-phosphate | cytosol | 2.4.2.1, 2.4.2.4 | - | -
Adenosine:orthophosphate ribosyltransferase | Phosphate + H+ + Adenosine ⇌ Adenine + Ribose 1-phosphate | cytosol | 2.4.2.1 | - | -
inosine:orthophosphate ribosyltransferase | Phosphate + H+ + Inosine ⇌ HYXN + Ribose 1-phosphate | cytosol | 2.4.2.1, 2.4.2.15 | - | -
Deoxyinosine:orthophosphate ribosyltransferase | Phosphate + H+ + Deoxyinosine ⇌ HYXN + deoxyribose-1-phosphate | cytosol | 2.4.2.1, 2.4.2.4 | - | -
Xanthosine:orthophosphate ribosyltransferase | Phosphate + H+ + Xanthosine ⇌ XAN + Ribose 1-phosphate | cytosol | 2.4.2.1 | - | -
Xanthosine-5'-phosphate:L-glutamine amido-ligase (AMP-forming) | H2O + ATP + L-Glutamine + XMP → PPi + AMP + L-Glutamate + H+ + GMP | cytosol | 6.3.5.2 | - | -
Xanthosine 5'-phosphate phosphohydrolase | H2O + XMP → Phosphate + H+ + Xanthosine | cytosol | 3.1.3.5, 3.1.3.5 | - | -
IMP 1,2-hydrolase (decyclizing) | H2O + IMP ⇌ FAICAR | cytosol | 3.5.4.10 | - | -
IMP:L-aspartate ligase (GDP-forming) | GTP + L-Aspartate + IMP ⇌ Phosphate + GDP + 2 H+ + Adenylosuccinate | cytosol | 6.3.4.4 | - | -
N6-(1,2-Dicarboxyethyl)AMP AMP-lyase | Adenylosuccinate ⇌ AMP + Fumarate | cytosol | 4.3.2.2 | - | -
1-(5'-Phosphoribosyl)-5-amino-4-(N-succinocarboxamide)-imidazole | SAICAR ⇌ Fumarate + AICAR | cytosol | 4.3.2.2 | - | -
10-Formyltetrahydrofolate:5'-phosphoribosyl-5-amino-4- | 10-Formyltetrahydrofolate + AICAR → Tetrahydrofolate + FAICAR | cytosol | 2.1.2.3 | - | -
Adenosine 5'-monophosphate phosphohydrolase | H2O + AMP → Phosphate + H+ + Adenosine | cytosol | 3.1.3.5, 3.1.3.5 | - | -
ATP:adenosine 5'-phosphotransferase | ATP + Adenosine → ADP + AMP | cytosol | 2.7.1.20, 2.7.1.74 | - | -
ATP:nucleoside-diphosphate phosphatransferase | ATP + GDP ⇌ ADP + GTP | cytosol | 2.7.4.6 | - | -
ATP:nucleoside-diphosphate phosphatransferase | ATP + NDP ⇌ ADP + NTP | cytosol | 2.7.4.6 | - | -
Guanosine 5'-triphosphate pyrophosphohydrolase | H2O + GTP → PPi + GMP | cytosol | 3.6.1.8, 3.6.1.19 | - | -
ATP:GTP 3'-pyrophosphotransferase | ATP + GTP → AMP + Guanosine 5'-triphosphate,3'-diphosphate | cytosol | 2.7.6.5 | - | -
Guanosine 3'-diphosphate 5'-triphosphate 5'-phosphohydrolase | H2O + Guanosine 5'-triphosphate,3'-diphosphate → Phosphate + H+ + Guanosine 3',5'-bis(diphosphate) | cytosol | 3.6.1.11, 3.6.1.40 | - | -
GTP:pyruvate O2-phosphotransferase | GDP + Phosphoenolpyruvate → Pyruvate + GTP | cytosol | 2.7.1.40 | - | -
GTP pyrophosphate-lyase (cyclizing) | GTP → PPi + cGMP | cytosol | 4.6.1.1, 4.6.1.2 | - | -
3'-Phosphoadenylylsulfate nucleotidohydrolase | H2O + 3-phosphoadenylylsulfate → Adenosine 3-5-bisphosphate + Sulfate + H+ | cytosol | 3.6.1.9, 3.6.2.2 | - | -
ATP:sulfate adenylyltransferase | ATP + Sulfate + H+ → PPi + APS | cytosol | 2.7.7.4 | - | -
ATP:nucleoside-diphosphate phosphatransferase | ATP + IDP ⇌ ADP + ITP | cytosol | 2.7.4.6 | - | -
Inosine 5'-triphosphate pyrophosphohydrolase | H2O + ITP → PPi + IMP | cytosol | 3.6.1.8, 3.6.1.19 | - | -
ADPribose ribophosphohydrolase | H2O + ADPribose → AMP + ribose-5-phosphate | cytosol | 3.6.1.13 | - | -
5-Phosphoribosylamine:pyrophosphate phosphoribosyltransferase | H2O + L-Glutamine + PRPP → PPi + L-Glutamate + 5-Phosphoribosylamine | cytosol | 2.4.2.14 | - | -
5-Phospho-D-ribosylamine:glycine ligase (ADP-forming) | ATP + Glycine + 5-Phosphoribosylamine → ADP + Phosphate + H+ + GAR | cytosol | 6.3.4.13 | - | -
10-Formyltetrahydrofolate:5'-phosphoribosylglycinamide | 10-Formyltetrahydrofolate + GAR → H+ + Tetrahydrofolate + N-Formyl-GAR | cytosol | 2.1.2.2 | - | -
5'-Phosphoribosylformylglycinamide:L-glutamine amido-ligase | H2O + ATP + L-Glutamine + N-Formyl-GAR → ADP + Phosphate + L-Glutamate + H+ + 5'-Phosphoribosylformylglycinamidine | cytosol | 6.3.5.3 | - | -
2-(Formamido)-N1-(5-phosphoribosyl)acetamidine cyclo-ligase | ATP + 5'-Phosphoribosylformylglycinamidine ⇌ ADP + Phosphate + H+ + AIR | cytosol | 6.3.3.1 | - | -
1-(5-Phospho-D-ribosyl)-5-amino-4-imidazolecarboxylate carboxy-lyase | H+ + 5'-Phosphoribosyl-4-carboxy-5-aminoimidazole ⇌ CO2 + AIR | cytosol | 4.1.1.21 | - | -
XTP pyrophosphohydrolase | H2O + XTP → PPi + XMP | cytosol | 3.6.1.19 | - | -
ATP:nucleoside-diphosphate phosphatransferase | ATP + dIDP ⇌ ADP + dITP | cytosol | 2.7.4.6 | - | -
2'-Deoxyinosine-5'-triphosphate pyrophosphohydrolase | H2O + dITP → PPi + dIMP | cytosol | 3.6.1.19 | - | -
2',3'-Cyclic AMP 3'-nucleotidohydrolase | H2O + 2',3'-Cyclic AMP → 3'-AMP | cytosol | 3.1.4.16 | - | -
3'-Adenosine monophosphate phosphohydrolase | H2O + 3'-AMP → Phosphate + H+ + Adenosine | cytosol | 3.1.3.6 | - | -
1-(5'-Phosphoribosyl)-5-amino-4-imidazolecarboxamide:pyrophosphate | PRPP + 5-Amino-4-imidazolecarboxyamide → PPi + AICAR | cytosol | 2.4.2.7 | - | -
1-(5-Phosphoribosyl)-5-amino-4-carboxyimidazole:L-aspartate ligase | ATP + L-Aspartate + 5'-Phosphoribosyl-4-carboxy-5-aminoimidazole → ADP + Phosphate + 2 H+ + SAICAR | cytosol | 6.3.2.6 | - | -
2',3'-Cyclic GMP 3'-nucleotidohydrolase | H2O + 2',3'-Cyclic GMP → Gp | cytosol | 3.1.4.16 | - | -
Guanosine 3'-phosphate phosphohydrolase | H2O + Gp → Phosphate + H+ + Guanosine | cytosol | 3.1.3.6 | - | -
5-carboxyamino-1-(5-phospho-D-ribosyl)imidazole carboxymutase | 5'-Phosphoribosyl-4-carboxy-5-aminoimidazole → H+ + 5-phosphoribosyl-5-carboxyaminoimidazole | cytosol | 5.4.99.18 | - | -
Ribonucleotide reductase: GDP | GDP + trdrd → H2O + dGDP + trdox | cytosol | 1.17.4.1 | - | -
ATP:nucleoside-diphosphate phosphatransferase | ATP + dGDP ⇌ ADP + dGTP | cytosol | 2.7.4.6 | - | -
2'-Deoxyguanosine 5'-triphosphate pyrophosphohydrolase | H2O + dGTP → PPi + dGMP | cytosol | 3.6.1.19 | - | -
2'-Deoxyguanosine 5'-monophosphate phosphohydrolase | H2O + dGMP → Phosphate + H+ + Deoxyguanosine | cytosol | 3.1.3.5, 3.1.3.5 | - | -
dGTP triphosphohydrolase | H+ + Deoxyguanosine + Triphosphate → H2O + dGTP | cytosol | 3.1.5.1 | - | -
ATP:(d)GMP phosphotransferase | ATP + dGMP ⇌ ADP + dGDP | cytosol | 2.7.4.12, 2.7.4.8 | - | -
dATP:pyruvate O2-phosphotransferase | Phosphoenolpyruvate + dGDP → Pyruvate + dGTP | cytosol | 2.7.1.40 | - | -
Ribonucleotide reductase: GTP | GTP + trdrd → H2O + dGTP + trdox | cytosol | 1.17.4.2 | - | -